Protein homeostasis > ubiquitin-proteasome system > ubiquitin-fold protein conjugation > UFM conjugation > UFM-conjugation E2 protein
Calamus simplicifolius, MapMan bin assignment (PLAZA 5.0)

Identifier: 19.2.2.6.3
Parent bin: Protein homeostasis > ubiquitin-proteasome system > ubiquitin-fold protein conjugation > UFM conjugation

Genes assigned to this bin (1):
- CALSI_Maker00037306
